One subsystem of iMT1026V3 (YeastsModels), a genome-scale metabolic model of Komagataella phaffii GS115: 52 reactions and 10 genes.

1. mannose-inositiol phophorylceramide synthase (ceramide-1, 24C), yeast-specific
   GDP-D-mannose + Inositol phosphorylceramide, ceramide-1 (24C), yeast-specific -> H+ + GDP + mannose-inositol phosphorylceramide, ceramide-1 (24C), yeast-specific  (cytosol)
   Genes: PAS_chr1-3_0218

2. mannose-inositol phosphorylceramide synthase (ceramide-1, 26C), yeast-specific
   GDP-D-mannose + Inositol phosphorylceramide, ceramide-1 (26C), yeast-specific -> H+ + GDP + mannose-inositol phosphorylceramide, ceramide-1 (26C), yeast-specific  (cytosol)
   Genes: PAS_chr1-3_0218

3. mannose-inositol phosphorylceramide synthase (ceramide-2, 24C), yeast-specific
   GDP-D-mannose + Inositol phosphorylceramide, ceramide-2 (24C), yeast-specific -> H+ + GDP + mannose-inositol phosphorylceramide, ceramide-2 (24C), yeast-specific  (cytosol)
   Genes: PAS_chr1-3_0218

4. mannose-inositol phosphorylceramide synthase (ceramide-2, 26C), yeast-specific
   GDP-D-mannose + Inositol phosphorylceramide, ceramide-2 (26C), yeast-specific -> H+ + GDP + mannose-inositol phosphorylceramide, ceramide-2 (26C), yeast-specific  (cytosol)
   Genes: PAS_chr1-3_0218

5. mannose-inositol phosphorylceramide synthase (ceramide-3, 24C), yeast-specific
   GDP-D-mannose + Inositol phosphorylceramide, ceramide-3 (24C), yeast-specific -> H+ + GDP + mannose-inositol phosphorylceramide, ceramide-3 (24C), yeast-specific  (cytosol)
   Genes: PAS_chr1-3_0218

6. Average mannose-inositol phosphorylceramide
   0.5798 mannose-inositol phosphorylceramide, ceramide-3 (24C), yeast-specific + 0.3617 mannose-inositol phosphorylceramide, ceramide-3 (26C) + 0.0354 mannose-inositol phosphorylceramide, ceramide-4 (24C), yeast-specific + 0.0231 mannose-inositol phosphorylceramide, ceramide-4 (26C), yeast-specific -> average mannose-inositol phosphorylceramide  (cytosol)

7. Sphingolipid composition
   0.0508 Average ceramide + 0.2203 Average glucosylceramide + 0.243 Average Inositol phosphorylceramide + 0.243 Average mannose-(inositol-P)2-ceramide + 0.243 average mannose-inositol phosphorylceramide -> Sphingolipids  (cytosol)

8. mannose-inositol phosphorylceramide synthase (ceramide-3, 26C), yeast-specific
   GDP-D-mannose + Inositol phosphorylceramide, ceramide-3 (26C), yeast-specific -> H+ + GDP + mannose-inositol phosphorylceramide, ceramide-3 (26C)  (cytosol)
   Genes: PAS_chr1-3_0218

9. Ceramide-1 synthase (16C), EC 2.3.1.24
   Palmitoyl-CoA + Sphinganine -> H+ + CoA + Ceramide-1 (Sphinganine:n-C16:0)  (cytosol)
   Genes: PAS_chr2-2_0193

10. Ceramide delta-4 desaturase (C16:0), EC 1.14.-.-
   NADP + Ceramide-1 (Sphinganine:n-C16:0) -> H+ + NADPH + Ceramide-1 (Sphinganine:n-C16:1)  (cytosol)
   Genes: PAS_chr3_0939

11. Ceramide delta-8 desaturase (C16:1)
   NADP + Ceramide-1 (Sphinganine:n-C16:1) -> H+ + NADPH + Ceramide-1 (Sphinganine:n-C16:2)  (cytosol)
   Genes: PAS_chr1-1_0013

12. Average ceramide
   0.05979 Ceramide-1 (Sphinganine:n-C18:0) + 0.03923 Ceramide-1 (Sphinganine:n-C16:1) + 0.15172 Ceramide-1 (Sphinganine:n-C18:1) + 0.01136 Ceramide-2' (Sphinganine:n-C16:1OH) + 0.12008 Ceramide-2' (Sphinganine:n-C18:1OH) + 0.03913 Ceramide-2' (Sphinganine:n-C18:2OH) + 0.05362 Phytoceramide(C18:C24) + 0.01888 Phytoceramide(C18:C26) + 0.02215 Ceramide-1 (Sphinganine:n-C16:2) + 0.06015 Ceramide-1 (Sphinganine:n-C18:2) + 0.27266 Ceramide-3 (Phytosphingosine:n-C24:0OH) + 0.15123 Ceramide-3 (Phytosphingosine:n-C26:0OH) -> Average ceramide  (cytosol)

13. Ceramide-2' synthase (16C)
   H+ + Oxygen + NADPH + Ceramide-1 (Sphinganine:n-C16:0) -> H2O + NADP + Ceramide-2' (Sphinganine:n-C16:0OH)  (cytosol)
   Genes: PAS_chr3_0535

14. Ceramide delta-4 desaturase (C16OH), EC 1.14.-.-
   NADP + Ceramide-2' (Sphinganine:n-C16:0OH) -> H+ + NADPH + Ceramide-2' (Sphinganine:n-C16:1OH)  (cytosol)
   Genes: PAS_chr3_0939

15. Glucoceramide synthase (C16OH:1), EC 2.4.1.80
   UDP-glucose + Ceramide-2' (Sphinganine:n-C16:1OH) -> H+ + UDP + Glucosylceramide (18:1;2/16:0;1)  (cytosol)
   Genes: PAS_chr3_0357

16. Ceramide delta-8 desaturase (C16OH:1)
   NADP + Ceramide-2' (Sphinganine:n-C16:1OH) -> H+ + NADPH + Ceramide-2' (Sphinganine:n-C16:2OH)  (cytosol)
   Genes: PAS_chr1-1_0013

17. Glucoceramide synthase (C16OH:2), EC 2.4.1.80
   UDP-glucose + Ceramide-2' (Sphinganine:n-C16:2OH) -> H+ + UDP + Glucosylceramide (18:2;2/16:0;1)  (cytosol)
   Genes: PAS_chr3_0357

18. Average glucoceramide
   0.05929 Glucosylceramide (18:2;2/16:0;1) + 0.05758 Glucosylceramide (19:2;2/16:0;1) + 0.02209 Glucosylceramide (18:0;2/18:0;1) + 0.03422 Glucosylceramide (18:1;2/18:0;1) + 0.22541 Glucosylceramide (18:2;2/18:0;1) + 0.60141 Glucosylceramide (19:2;2/18:0;1) -> Average glucosylceramide  (cytosol)

19. Ceramide C9 methylase (C16OH:2)
   S-Adenosyl-L-methionine + Ceramide-2' (Sphinganine:n-C16:2OH) -> H+ + S-Adenosyl-L-homocysteine + Ceramide-2' (Sphinganine:n-C16OH:2:9-CH3)  (cytosol)
   Genes: PAS_chr4_0465

20. Glucoceramide synthase (C16OH:2:9m), EC 2.4.1.80
   UDP-glucose + Ceramide-2' (Sphinganine:n-C16OH:2:9-CH3) -> H+ + UDP + Glucosylceramide (19:2;2/16:0;1)  (cytosol)
   Genes: PAS_chr3_0357

21. Inositol phosphorylceramide synthase (ceramide-1, 16C), yeast-specific
   Ceramide-1 (Sphinganine:n-C16:0) + phosphatidyl-1D-myo-inositol, yeast-specific -> 1,2-Diacylglycerol, yeast-specific + Inositol phosphorylceramide, ceramide-1 (16C), yeast-specific  (cytosol)
   Genes: PAS_chr2-2_0330

22. inositol phosphorylceramide, ceramide-1 (16C) phospholipase C
   H2O + Inositol phosphorylceramide, ceramide-1 (16C), yeast-specific -> H+ + 1D-myo-Inositol 1-phosphate + Ceramide-1 (Sphinganine:n-C16:0)  (cytosol)
   Genes: PAS_chr4_0866

23. Ceramide-1 synthase (18C), EC 2.3.1.24
   Stearoyl-CoA + Sphinganine -> H+ + CoA + Ceramide-1 (Sphinganine:n-C18:0)  (cytosol)
   Genes: PAS_chr2-2_0193

24. Ceramide delta-4 desaturase (C18:0), EC 1.14.-.-
   NADP + Ceramide-1 (Sphinganine:n-C18:0) -> H+ + NADPH + Ceramide-1 (Sphinganine:n-C18:1)  (cytosol)
   Genes: PAS_chr3_0939

25. Ceramide delta-8 desaturase (C18:1)
   NADP + Ceramide-1 (Sphinganine:n-C18:1) -> H+ + NADPH + Ceramide-1 (Sphinganine:n-C18:2)  (cytosol)
   Genes: PAS_chr1-1_0013

26. Ceramide-2' synthase (18C)
   H+ + Oxygen + NADPH + Ceramide-1 (Sphinganine:n-C18:0) -> H2O + NADP + Ceramide-2' (Sphinganine:n-C18:0OH)  (cytosol)
   Genes: PAS_chr3_0535

27. Glucoceramide synthase (C18OH:0), EC 2.4.1.80
   UDP-glucose + Ceramide-2' (Sphinganine:n-C18:0OH) -> H+ + UDP + Glucosylceramide (18:0;2/18:0;1)  (cytosol)
   Genes: PAS_chr3_0357

28. Ceramide delta-4 desaturase (C18OH), EC 1.14.-.-
   NADP + Ceramide-2' (Sphinganine:n-C18:0OH) -> H+ + NADPH + Ceramide-2' (Sphinganine:n-C18:1OH)  (cytosol)
   Genes: PAS_chr3_0939

29. Glucoceramide synthase (C18OH:1), EC 2.4.1.80
   UDP-glucose + Ceramide-2' (Sphinganine:n-C18:1OH) -> H+ + UDP + Glucosylceramide (18:1;2/18:0;1)  (cytosol)
   Genes: PAS_chr3_0357

30. Ceramide delta-8 desaturase (C18OH:1)
   NADP + Ceramide-2' (Sphinganine:n-C18:1OH) -> H+ + NADPH + Ceramide-2' (Sphinganine:n-C18:2OH)  (cytosol)
   Genes: PAS_chr1-1_0013

31. Glucoceramide synthase (C18OH:2), EC 2.4.1.80
   UDP-glucose + Ceramide-2' (Sphinganine:n-C18:2OH) -> H+ + UDP + Glucosylceramide (18:2;2/18:0;1)  (cytosol)
   Genes: PAS_chr3_0357

32. Ceramide C9 methylase (C18OH:2)
   S-Adenosyl-L-methionine + Ceramide-2' (Sphinganine:n-C18:2OH) -> H+ + S-Adenosyl-L-homocysteine + Ceramide-2' (Sphinganine:n-C18OH:2:9-CH3)  (cytosol)
   Genes: PAS_chr4_0465

33. Glucoceramide synthase (C18OH:2:9m), EC 2.4.1.80
   UDP-glucose + Ceramide-2' (Sphinganine:n-C18OH:2:9-CH3) -> H+ + UDP + Glucosylceramide (19:2;2/18:0;1)  (cytosol)
   Genes: PAS_chr3_0357

34. Inositol phosphorylceramide synthase (ceramide-1, 18C), yeast-specific
   Ceramide-1 (Sphinganine:n-C18:0) + phosphatidyl-1D-myo-inositol, yeast-specific -> 1,2-Diacylglycerol, yeast-specific + Inositol phosphorylceramide, ceramide-1 (18C), yeast-specific  (cytosol)
   Genes: PAS_chr2-2_0330

35. inositol phosphorylceramide, ceramide-1 (18C) phospholipase C
   H2O + Inositol phosphorylceramide, ceramide-1 (18C), yeast-specific -> H+ + 1D-myo-Inositol 1-phosphate + Ceramide-1 (Sphinganine:n-C18:0)  (cytosol)
   Genes: PAS_chr4_0866

36. Average inositol phosphorylceramide
   0.0995 Inositol phosphorylceramide, ceramide-1 (18C), yeast-specific + 0.017 Inositol phosphorylceramide, ceramide-2 (24C), yeast-specific + 0.0137 Inositol phosphorylceramide, ceramide-2 (26C), yeast-specific + 0.4296 Inositol phosphorylceramide, ceramide-3 (24C), yeast-specific + 0.3691 Inositol phosphorylceramide, ceramide-3 (26C), yeast-specific + 0.0364 Inositol phosphorylceramide, ceramide-4 (24C), yeast-specific + 0.0347 Inositol phosphorylceramide, ceramide-4 (26C), yeast-specific -> Average Inositol phosphorylceramide  (cytosol)

37. Ceramide-4 synthase (24C)
   H+ + Oxygen + NADPH + Ceramide-3 (Phytosphingosine:n-C24:0OH) -> H2O + NADP + Ceramide-4 (Phytosphingosine:n-C24:0:2OH)  (cytosol)
   Genes: PAS_chr3_0535

38. Inositol phosphorylceramide synthase (ceramide-4, 24C), yeast-specific
   phosphatidyl-1D-myo-inositol, yeast-specific + Ceramide-4 (Phytosphingosine:n-C24:0:2OH) -> 1,2-Diacylglycerol, yeast-specific + Inositol phosphorylceramide, ceramide-4 (24C), yeast-specific  (cytosol)
   Genes: PAS_chr2-2_0330

39. inositol phosphorylceramide, ceramide-4 (24C) phospholipase C
   H2O + Inositol phosphorylceramide, ceramide-4 (24C), yeast-specific -> H+ + 1D-myo-Inositol 1-phosphate + Ceramide-4 (Phytosphingosine:n-C24:0:2OH)  (cytosol)
   Genes: PAS_chr4_0866

40. mannose-inositol phosphorylceramide synthase (ceramide-4, 24C), yeast-specific
   GDP-D-mannose + Inositol phosphorylceramide, ceramide-4 (24C), yeast-specific -> H+ + GDP + mannose-inositol phosphorylceramide, ceramide-4 (24C), yeast-specific  (cytosol)
   Genes: PAS_chr1-3_0218

41. mannose-(inositol-P)2-ceramide synthase (ceramide-4, 24C), yeast specific
   phosphatidyl-1D-myo-inositol, yeast-specific + mannose-inositol phosphorylceramide, ceramide-4 (24C), yeast-specific -> 1,2-Diacylglycerol, yeast-specific + mannose-(inositol-P)2-ceramide, ceramide-4 (24C), yeast-specific  (cytosol)
   Genes: PAS_chr3_0735

42. Mannose-(inositol-P)2-ceramide, ceramide-4 (24C) phospholipase C
   H2O + mannose-(inositol-P)2-ceramide, ceramide-4 (24C), yeast-specific -> H+ + Ceramide-4 (Phytosphingosine:n-C24:0:2OH) + Mannose-(inositol-P)2  (cytosol)
   Genes: PAS_chr4_0866

43. Average mannose-(inositol-P)2-ceramide
   0.5881 mannose-(inositol-P)2-ceramide, ceramide-3 (24C), yeast-specific + 0.4012 mannose-(inositol-P)2-ceramide, ceramide-3 (26C), yeast-specific + 0.0107 mannose-(inositol-P)2-ceramide, ceramide-4 (24C), yeast-specific -> Average mannose-(inositol-P)2-ceramide  (cytosol)

44. Mannose-inositol phosphorylceramide, ceramide-4 (24C) phospholipase C
   H2O + mannose-inositol phosphorylceramide, ceramide-4 (24C), yeast-specific -> H+ + Ceramide-4 (Phytosphingosine:n-C24:0:2OH) + mannose-1D-myo-Inositol 1-phosphate  (cytosol)
   Genes: PAS_chr4_0866

45. Ceramide-4 synthase (26C)
   H+ + Oxygen + NADPH + Ceramide-3 (Phytosphingosine:n-C26:0OH) -> H2O + NADP + Ceramide-4 (Phytosphingosine:n-C26:0:2OH)  (cytosol)
   Genes: PAS_chr3_0535

46. Inositol phosphoryceramide synthase (ceramide-4, 26C), yeast-specific
   phosphatidyl-1D-myo-inositol, yeast-specific + Ceramide-4 (Phytosphingosine:n-C26:0:2OH) -> 1,2-Diacylglycerol, yeast-specific + Inositol phosphorylceramide, ceramide-4 (26C), yeast-specific  (cytosol)
   Genes: PAS_chr2-2_0330

47. inositol phosphorylceramide, ceramide-4 (26C) phospholipase C
   H2O + Inositol phosphorylceramide, ceramide-4 (26C), yeast-specific -> H+ + 1D-myo-Inositol 1-phosphate + Ceramide-4 (Phytosphingosine:n-C26:0:2OH)  (cytosol)
   Genes: PAS_chr4_0866

48. mannose-inositol phosphorylceramide synthase (ceramide-4, 26C), yeast-specific
   GDP-D-mannose + Inositol phosphorylceramide, ceramide-4 (26C), yeast-specific -> H+ + GDP + mannose-inositol phosphorylceramide, ceramide-4 (26C), yeast-specific  (cytosol)
   Genes: PAS_chr1-3_0218

49. mannose-(inositol-P)2-ceramide synthase (ceramide-4, 26C), yeast-specific
   phosphatidyl-1D-myo-inositol, yeast-specific + mannose-inositol phosphorylceramide, ceramide-4 (26C), yeast-specific -> 1,2-Diacylglycerol, yeast-specific + mannose-(inositol-P)2-ceramide, ceramide-4 (26C), yeast-specific  (cytosol)
   Genes: PAS_chr3_0735

50. Mannose-(inositol-P)2-ceramide, ceramide-4 (26C) phospholipase C
   H2O + mannose-(inositol-P)2-ceramide, ceramide-4 (26C), yeast-specific -> H+ + Ceramide-4 (Phytosphingosine:n-C26:0:2OH) + Mannose-(inositol-P)2  (cytosol)
   Genes: PAS_chr4_0866

51. Mannose-inositol phosphorylceramide, ceramide-4 (26C) phospholipase C
   H2O + mannose-inositol phosphorylceramide, ceramide-4 (26C), yeast-specific -> H+ + Ceramide-4 (Phytosphingosine:n-C26:0:2OH) + mannose-1D-myo-Inositol 1-phosphate  (cytosol)
   Genes: PAS_chr4_0866

52. ethanolamine-phosphate phosphate-lyase, EC 4.2.3.2
   H2O + Ethanolamine phosphate -> Phosphate + Ammonium + Acetaldehyde  (cytosol)

Genes: PAS_chr1-3_0218, PAS_chr3_0357, PAS_chr2-2_0193, PAS_chr3_0939, PAS_chr1-1_0013, PAS_chr4_0465, PAS_chr3_0535, PAS_chr4_0866, PAS_chr2-2_0330, PAS_chr3_0735

Subsystem: Sphingolipid metabolism